L-arginine biosynthesis in Phaeodactylibacter luteus

Class: Amino-acid biosynthesis. Proteins placed by automatic annotation (unreviewed entries).

Sub-pathway: N(2)-acetyl-L-ornithine from L-glutamate
Step 1 of 4: amino-acid N-acetyltransferase (EC 2.3.1.1); glutamate N-acetyltransferase (EC 2.3.1.35). Genes: argJ (FRY97_03430, A0A5C6S217)
  L-glutamate + acetyl-CoA = N-acetyl-L-glutamate + CoA + H(+) [RHEA:24292]
  N(2)-acetyl-L-ornithine + L-glutamate = N-acetyl-L-glutamate + L-ornithine [RHEA:15349]
Step 2 of 4: acetylglutamate kinase (EC 2.7.2.8). Genes: argB (FRY97_15780, A0A5C6RIS2), argB (FRY97_03445, A0A5C6S0L9)
  N-acetyl-L-glutamate + ATP = N-acetyl-L-glutamyl 5-phosphate + ADP [RHEA:14629]
Step 3 of 4: N-acetyl-gamma-glutamyl-phosphate reductase (EC 1.2.1.38). Genes: argC (FRY97_15790, A0A5C6RI85), argC (FRY97_03435, A0A5C6S030)
  N-acetyl-L-glutamate 5-semialdehyde + phosphate + NADP(+) = N-acetyl-L-glutamyl 5-phosphate + NADPH + H(+) [RHEA:21588]
Step 4 of 4: acetylornithine transaminase (EC 2.6.1.11). Genes: argD (FRY97_03440, A0A5C6S2S0)
  N(2)-acetyl-L-ornithine + 2-oxoglutarate = N-acetyl-L-glutamate 5-semialdehyde + L-glutamate [RHEA:18049]

Sub-pathway: carbamoyl phosphate from bicarbonate
Step 1 of 1: carbamoyl-phosphate synthase (glutamine-hydrolyzing) (EC 6.3.5.5). Genes: carA (FRY97_06280, A0A5C6RUC9)
  hydrogencarbonate + L-glutamine + 2 ATP + H2O = carbamoyl phosphate + L-glutamate + 2 ADP + phosphate + 2 H(+) [RHEA:18633]
  L-glutamine + H2O = L-glutamate + NH4(+) [RHEA:15889]

Sub-pathway: L-arginine from L-ornithine and carbamoyl phosphate
Step 3 of 3: argininosuccinate lyase (EC 4.3.2.1). Genes: argH (FRY97_15765, A0A5C6RJI6)
  2-(N(omega)-L-arginino)succinate = fumarate + L-arginine [RHEA:24020]

Not placed at a step:
Member: N-succinylornithine carbamoyltransferase (EC 2.1.3.11). Genes: argF' (FRY97_15785, A0A5C6RI26)
  N(2)-succinyl-L-ornithine + carbamoyl phosphate = N(2)-succinyl-L-citrulline + phosphate + H(+) [RHEA:25884]
Other members. Genes: FRY97_15795 (A0A5C6RJL5)
